Histidine metabolism - Caulobacter segnis
KEGG pathway cse00340
Organism: Caulobacter segnis (Prokaryotes > Bacteria > Alphaproteobacteria > Caulobacter)
Projected from a reference pathway through KEGG orthologs, so not all of it need apply to this organism.
Class: Metabolism > Amino acid metabolism

## Histidine biosynthesis, PRPP => histidine (module M00026, partly present)
Step 1: 5-Phospho-alpha-D-ribose 1-diphosphate <=> 1-(5-Phospho-D-ribosyl)-ATP. 1-(5-Phospho-D-ribosyl)-ATP + Diphosphate <=> ATP + 5-Phospho-alpha-D-ribose 1-diphosphate (R01071, EC 2.4.2.17). Catalysed by ATP phosphoribosyltransferase regulatory subunit: Cseg_3924.
Step 2: 1-(5-Phospho-D-ribosyl)-ATP => Phosphoribosyl-AMP. 1-(5-Phospho-D-ribosyl)-ATP + H2O <=> Phosphoribosyl-AMP + Diphosphate (R04035, EC 3.6.1.31). Catalysed by phosphoribosyl-ATP pyrophosphohydrolase: Cseg_4250.
Step 3: Phosphoribosyl-AMP => 5-(5-Phospho-D-ribosylaminoformimino)-1-(5-phosphoribosyl)-imidazole-4-carboxamide. Phosphoribosyl-AMP + H2O <=> 5-(5-Phospho-D-ribosylaminoformimino)-1-(5-phosphoribosyl)-imidazole-4-carboxamide (R04037, EC 3.5.4.19). Catalysed by phosphoribosyl-AMP cyclohydrolase: Cseg_0521.
Step 4: 5-(5-Phospho-D-ribosylaminoformimino)-1-(5-phosphoribosyl)-imidazole-4-carboxamide <=> N-(5'-Phospho-D-1'-ribulosylformimino)-5-amino-1-(5''-phospho-D-ribosyl)-4-imidazolecarboxamide (R04640, EC 5.3.1.16). Catalysed by phosphoribosylformimino-5-aminoimidazole carboxamide ribotide isomerase: Cseg_4252.
Step 5: N-(5'-Phospho-D-1'-ribulosylformimino)-5-amino-1-(5''-phospho-D-ribosyl)-4-imidazolecarboxamide => D-erythro-1-(Imidazol-4-yl)glycerol 3-phosphate. N-(5'-Phospho-D-1'-ribulosylformimino)-5-amino-1-(5''-phospho-D-ribosyl)-4-imidazolecarboxamide + L-Glutamine <=> D-erythro-1-(Imidazol-4-yl)glycerol 3-phosphate + 1-(5'-Phosphoribosyl)-5-amino-4-imidazolecarboxamide + L-Glutamate (R04558, EC 4.3.2.10). Catalysed by imidazole glycerol-phosphate synthase subunit HisF: Cseg_4251; imidazole glycerol-phosphate synthase subunit HisH: Cseg_4253.
Step 6: D-erythro-1-(Imidazol-4-yl)glycerol 3-phosphate => 3-(Imidazol-4-yl)-2-oxopropyl phosphate. D-erythro-1-(Imidazol-4-yl)glycerol 3-phosphate <=> 3-(Imidazol-4-yl)-2-oxopropyl phosphate + H2O (R03457, EC 4.2.1.19). Catalysed by imidazoleglycerol-phosphate dehydratase: Cseg_4254.
Step 7: 3-(Imidazol-4-yl)-2-oxopropyl phosphate <=> L-Histidinol phosphate. L-Histidinol phosphate + 2-Oxoglutarate <=> 3-(Imidazol-4-yl)-2-oxopropyl phosphate + L-Glutamate (R03243, EC 2.6.1.9). Catalysed by histidinol-phosphate aminotransferase: Cseg_1155, Cseg_2875, Cseg_3185, Cseg_3763.
Step 8: L-Histidinol phosphate => L-Histidinol. Reaction R03013. No gene is listed for this step.
Step 9: L-Histidinol => L-Histidinal. L-Histidinol + NAD+ <=> L-Histidinal + NADH + H+ (R03012, EC 1.1.1.23). Catalysed by histidinol dehydrogenase: Cseg_3130.
Step 10: L-Histidinal => L-Histidine. L-Histidinal + H2O + NAD+ <=> L-Histidine + NADH + H+ (R01163, EC 1.1.1.23). Catalysed by histidinol dehydrogenase: Cseg_3130.

## Further reactions
- L-Histidine => Urocanate. L-Histidine <=> Urocanate + Ammonia (R01168, EC 4.3.1.3). Catalysed by histidine ammonia-lyase: Cseg_3333.
- Imidazole-4-acetaldehyde => Imidazole-4-acetate. Imidazole-4-acetaldehyde + NAD+ + H2O <=> Imidazole-4-acetate + NADH + H+ (R04065, EC 1.2.1.3). Catalysed by aldehyde dehydrogenase (NAD+): Cseg_0581.
- N-Methylhistamine => Methylimidazole acetaldehyde. N-Methylhistamine + H2O + Oxygen <=> Methylimidazole acetaldehyde + Ammonia + Hydrogen peroxide (R04674, EC 1.4.3.4). Catalysed by monoamine oxidase: Cseg_0980, Cseg_1163.

## Compounds on the reference map, across all species
L-Glutamate; 2-Oxoglutarate; L-Aspartate; 5-Phospho-alpha-D-ribose 1-diphosphate; L-Histidine; Carnosine; Histamine; N-Formimino-L-glutamate; Urocanate; L-Histidinol; N-Formyl-L-aspartate; N-Formyl-L-glutamate; L-Histidinol phosphate; N(pi)-Methyl-L-histidine; beta-Alanyl-N(pi)-methyl-L-histidine; 3-(Imidazol-4-yl)-2-oxopropyl phosphate; L-Histidinal; 1-(5-Phospho-D-ribosyl)-ATP; Phosphoribosyl-AMP; Imidazole-4-acetate; Imidazol-5-yl-pyruvate; N-Formimino-L-aspartate; 4-Imidazolone-5-propanoate; 1-(5-Phosphoribosyl)imidazole-4-acetate; D-erythro-1-(Imidazol-4-yl)glycerol 3-phosphate; 1-(5'-Phosphoribosyl)-5-amino-4-imidazolecarboxamide; 5-(5-Phospho-D-ribosylaminoformimino)-1-(5-phosphoribosyl)-imidazole-4-carboxamide; N-(5'-Phospho-D-1'-ribulosylformimino)-5-amino-1-(5''-phospho-D-ribosyl)-4-imidazolecarboxamide; N-Methylhistamine; Imidazole-4-acetaldehyde; (1-Ribosylimidazole)-4-acetate; 4-Imidazolone-5-acetate; 4-(beta-Acetylaminoethyl)imidazole; Hydantoin-5-propionate; Imidazole lactate; Ergothioneine; Thiourocanic acid; 4-Oxoglutaramate; Hercynine; Methylimidazole acetaldehyde; Methylimidazoleacetic acid; N-Carbamyl-L-glutamate; Isoglutamine; Formylisoglutamine; Dihydrourocanate; S-(Hercyn-2-yl)-L-cysteine S-oxide; gamma-L-Glutamyl-S-(hercyn-2-yl)-L-cysteine S-oxide

## Related pathways
- Pentose phosphate pathway; Purine metabolism; Alanine, aspartate and glutamate metabolism
